Chromatin organisation > post-translational histone modification > histone lysine methylation > JmjC group histone demethylase activities > histone demethylase (KDM3)
Setaria viridis, MapMan bin assignment (PLAZA 5.0)

Identifier: 12.3.3.8.1
Parent bin: Chromatin organisation > post-translational histone modification > histone lysine methylation > JmjC group histone demethylase activities

Genes assigned to this bin (9):
LOC117835064 LOC117837736 LOC117849487 Sevir.8G197725 LOC117842084 Sevir.6G157600 LOC117844606 LOC117838147 LOC117841672
